Lus10024394.g targets
Linum usitatissimum, PlantRegMap

Method: promoter scan with the factor's binding motif, no further support

Genes with the motif in their promoter (787):
Lus10000307.g, Lus10000316.g, Lus10000354.g, Lus10000601.g, Lus10000658.g, Lus10000784.g, Lus10000845.g, Lus10000883.g, Lus10000936.g, Lus10000939.g, Lus10000974.g, Lus10000987.g, Lus10001053.g, Lus10001188.g, Lus10001203.g, Lus10001212.g, Lus10001272.g, Lus10001458.g, Lus10001545.g, Lus10001641.g, Lus10001689.g, Lus10001715.g, Lus10001721.g, Lus10001778.g, Lus10001919.g,
Lus10001949.g, Lus10001950.g, Lus10002004.g, Lus10002116.g, Lus10002173.g, Lus10002209.g, Lus10002219.g, Lus10002244.g, Lus10002351.g, Lus10002411.g, Lus10002457.g, Lus10002495.g, Lus10002547.g, Lus10002728.g, Lus10002776.g, Lus10002795.g, Lus10002836.g, Lus10003028.g, Lus10003072.g, Lus10003180.g, Lus10003218.g, Lus10003273.g, Lus10003287.g, Lus10003315.g, Lus10003393.g,
Lus10003438.g, Lus10003440.g, Lus10003469.g, Lus10003511.g, Lus10003605.g, Lus10003613.g, Lus10003694.g, Lus10003800.g, Lus10003825.g, Lus10003830.g, Lus10003861.g, Lus10003903.g, Lus10003917.g, Lus10003918.g, Lus10003920.g, Lus10003925.g, Lus10004067.g, Lus10004144.g, Lus10004150.g, Lus10004198.g, Lus10004199.g, Lus10004266.g, Lus10004384.g, Lus10004429.g, Lus10004441.g,
Lus10004488.g, Lus10004493.g, Lus10004531.g, Lus10004650.g, Lus10004720.g, Lus10004727.g, Lus10004790.g, Lus10004810.g, Lus10004892.g, Lus10004893.g, Lus10005120.g, Lus10005136.g, Lus10005164.g, Lus10005185.g, Lus10005193.g, Lus10005270.g, Lus10005296.g, Lus10005343.g, Lus10005532.g, Lus10005602.g, Lus10005610.g, Lus10005613.g, Lus10005682.g, Lus10005743.g, Lus10005953.g,
Lus10005956.g, Lus10005995.g, Lus10006201.g, Lus10006288.g, Lus10006312.g, Lus10006353.g, Lus10006436.g, Lus10006517.g, Lus10006544.g, Lus10006657.g, Lus10006660.g, Lus10006678.g, Lus10006744.g, Lus10006747.g, Lus10006845.g, Lus10006850.g, Lus10006851.g, Lus10006911.g, Lus10006923.g, Lus10006936.g, Lus10006962.g, Lus10007079.g, Lus10007090.g, Lus10007091.g, Lus10007204.g,
Lus10007223.g, Lus10007236.g, Lus10007289.g, Lus10007331.g, Lus10007332.g, Lus10007337.g, Lus10007401.g, Lus10007436.g, Lus10007446.g, Lus10007606.g, Lus10007771.g, Lus10007856.g, Lus10008157.g, Lus10008200.g, Lus10008231.g, Lus10008240.g, Lus10008272.g, Lus10008302.g, Lus10008355.g, Lus10008377.g, Lus10008418.g, Lus10008532.g, Lus10008663.g, Lus10008798.g, Lus10008802.g,
Lus10009191.g, Lus10009209.g, Lus10009228.g, Lus10009245.g, Lus10009290.g, Lus10009328.g, Lus10009474.g, Lus10009531.g, Lus10009579.g, Lus10009635.g, Lus10009636.g, Lus10009707.g, Lus10009735.g, Lus10009788.g, Lus10009924.g, Lus10009956.g, Lus10010110.g, Lus10010165.g, Lus10010170.g, Lus10010232.g, Lus10010295.g, Lus10010483.g, Lus10010519.g, Lus10010593.g, Lus10010602.g,
Lus10010614.g, Lus10010620.g, Lus10010625.g, Lus10010667.g, Lus10010706.g, Lus10010777.g, Lus10010779.g, Lus10010861.g, Lus10010862.g, Lus10010873.g, Lus10010942.g, Lus10010952.g, Lus10010970.g, Lus10011209.g, Lus10011250.g, Lus10011307.g, Lus10011376.g, Lus10011453.g, Lus10011588.g, Lus10011596.g, Lus10011602.g, Lus10011658.g, Lus10011671.g, Lus10011712.g, Lus10011735.g,
Lus10011752.g, Lus10011846.g, Lus10011852.g, Lus10012088.g, Lus10012215.g, Lus10012369.g, Lus10012405.g, Lus10012492.g, Lus10012669.g, Lus10012671.g, Lus10012676.g, Lus10012695.g, Lus10012818.g, Lus10012869.g, Lus10012925.g, Lus10013199.g, Lus10013247.g, Lus10013266.g, Lus10013289.g, Lus10013302.g, Lus10013303.g, Lus10013322.g, Lus10013378.g, Lus10013533.g, Lus10013561.g,
Lus10013602.g, Lus10013677.g, Lus10013783.g, Lus10013902.g, Lus10013946.g, Lus10014085.g, Lus10014091.g, Lus10014179.g, Lus10014217.g, Lus10014235.g, Lus10014236.g, Lus10014301.g, Lus10014310.g, Lus10014444.g, Lus10014562.g, Lus10014597.g, Lus10014598.g, Lus10014624.g, Lus10014668.g, Lus10014671.g, Lus10014672.g, Lus10014678.g, Lus10014679.g, Lus10014734.g, Lus10014850.g,
Lus10014875.g, Lus10014920.g, Lus10015005.g, Lus10015020.g, Lus10015021.g, Lus10015110.g, Lus10015112.g, Lus10015113.g, Lus10015270.g, Lus10015278.g, Lus10015314.g, Lus10015352.g, Lus10015367.g, Lus10015381.g, Lus10015488.g, Lus10015547.g, Lus10015570.g, Lus10015878.g, Lus10016013.g, Lus10016071.g, Lus10016163.g, Lus10016183.g, Lus10016246.g, Lus10016314.g, Lus10016327.g,
Lus10016367.g, Lus10016420.g, Lus10016464.g, Lus10016646.g, Lus10016666.g, Lus10016727.g, Lus10016766.g, Lus10016908.g, Lus10016998.g, Lus10017029.g, Lus10017187.g, Lus10017204.g, Lus10017215.g, Lus10017218.g, Lus10017360.g, Lus10017383.g, Lus10017414.g, Lus10017613.g, Lus10017726.g, Lus10017783.g, Lus10017787.g, Lus10017810.g, Lus10017838.g, Lus10017846.g, Lus10017847.g,
Lus10017877.g, Lus10017925.g, Lus10017940.g, Lus10018010.g, Lus10018040.g, Lus10018084.g, Lus10018102.g, Lus10018131.g, Lus10018234.g, Lus10018271.g, Lus10018290.g, Lus10018302.g, Lus10018392.g, Lus10018416.g, Lus10018436.g, Lus10018491.g, Lus10018511.g, Lus10018539.g, Lus10018583.g, Lus10018608.g, Lus10018617.g, Lus10018637.g, Lus10018642.g, Lus10018708.g, Lus10018719.g,
Lus10018770.g, Lus10018806.g, Lus10018840.g, Lus10019061.g, Lus10019105.g, Lus10019347.g, Lus10019377.g, Lus10019570.g, Lus10019581.g, Lus10019582.g, Lus10019590.g, Lus10019647.g, Lus10019979.g, Lus10020024.g, Lus10020077.g, Lus10020119.g, Lus10020183.g, Lus10020199.g, Lus10020310.g, Lus10020399.g, Lus10020445.g, Lus10020699.g, Lus10020755.g, Lus10020756.g, Lus10020761.g,
Lus10020795.g, Lus10020857.g, Lus10020892.g, Lus10020899.g, Lus10021147.g, Lus10021225.g, Lus10021313.g, Lus10021324.g, Lus10021353.g, Lus10021381.g, Lus10021382.g, Lus10021420.g, Lus10021501.g, Lus10021877.g, Lus10021988.g, Lus10022011.g, Lus10022014.g, Lus10022018.g, Lus10022037.g, Lus10022060.g, Lus10022116.g, Lus10022132.g, Lus10022150.g, Lus10022176.g, Lus10022323.g,
Lus10022324.g, Lus10022332.g, Lus10022468.g, Lus10022469.g, Lus10022551.g, Lus10022624.g, Lus10022637.g, Lus10022689.g, Lus10022730.g, Lus10022734.g, Lus10022924.g, Lus10022927.g, Lus10022958.g, Lus10022965.g, Lus10022980.g, Lus10023254.g, Lus10023280.g, Lus10023332.g, Lus10023339.g, Lus10023359.g, Lus10023367.g, Lus10023368.g, Lus10023371.g, Lus10023434.g, Lus10023489.g,
Lus10023532.g, Lus10023555.g, Lus10023678.g, Lus10023798.g, Lus10023911.g, Lus10023948.g, Lus10023996.g, Lus10024003.g, Lus10024004.g, Lus10024147.g, Lus10024231.g, Lus10024281.g, Lus10024361.g, Lus10024368.g, Lus10024398.g, Lus10024474.g, Lus10024506.g, Lus10024565.g, Lus10024585.g, Lus10024625.g, Lus10024716.g, Lus10024782.g, Lus10024816.g, Lus10024832.g, Lus10024909.g,
Lus10024932.g, Lus10024941.g, Lus10025002.g, Lus10025046.g, Lus10025086.g, Lus10025108.g, Lus10025150.g, Lus10025251.g, Lus10025291.g, Lus10025377.g, Lus10025380.g, Lus10025407.g, Lus10025632.g, Lus10025708.g, Lus10025749.g, Lus10025757.g, Lus10025758.g, Lus10025838.g, Lus10025899.g, Lus10025994.g, Lus10026064.g, Lus10026095.g, Lus10026096.g, Lus10026157.g, Lus10026175.g,
Lus10026190.g, Lus10026191.g, Lus10026317.g, Lus10026356.g, Lus10026381.g, Lus10026452.g, Lus10026486.g, Lus10026558.g, Lus10026621.g, Lus10026662.g, Lus10026664.g, Lus10026760.g, Lus10026761.g, Lus10026853.g, Lus10026854.g, Lus10026857.g, Lus10026880.g, Lus10026891.g, Lus10026900.g, Lus10026901.g, Lus10027054.g, Lus10027077.g, Lus10027112.g, Lus10027152.g, Lus10027204.g,
Lus10027253.g, Lus10027331.g, Lus10027362.g, Lus10027429.g, Lus10027438.g, Lus10027496.g, Lus10027607.g, Lus10027609.g, Lus10027695.g, Lus10027764.g, Lus10027795.g, Lus10027920.g, Lus10027931.g, Lus10027932.g, Lus10027962.g, Lus10028083.g, Lus10028112.g, Lus10028373.g, Lus10028471.g, Lus10028599.g, Lus10028605.g, Lus10028649.g, Lus10028846.g, Lus10029016.g, Lus10029017.g,
Lus10029070.g, Lus10029111.g, Lus10029158.g, Lus10029190.g, Lus10029192.g, Lus10029238.g, Lus10029402.g, Lus10029403.g, Lus10029416.g, Lus10029417.g, Lus10029522.g, Lus10029561.g, Lus10029566.g, Lus10029611.g, Lus10029710.g, Lus10029711.g, Lus10029712.g, Lus10029713.g, Lus10029793.g, Lus10029829.g, Lus10029850.g, Lus10029896.g, Lus10029912.g, Lus10030061.g, Lus10030123.g,
Lus10030157.g, Lus10030201.g, Lus10030217.g, Lus10030219.g, Lus10030244.g, Lus10030319.g, Lus10030417.g, Lus10030585.g, Lus10030586.g, Lus10030619.g, Lus10030638.g, Lus10030648.g, Lus10030651.g, Lus10030714.g, Lus10030746.g, Lus10030749.g, Lus10030782.g, Lus10030813.g, Lus10030836.g, Lus10030837.g, Lus10030841.g, Lus10030870.g, Lus10030904.g, Lus10030917.g, Lus10030928.g,
Lus10030949.g, Lus10030974.g, Lus10031388.g, Lus10031434.g, Lus10031566.g, Lus10031619.g, Lus10031693.g, Lus10031776.g, Lus10031814.g, Lus10031852.g, Lus10031897.g, Lus10031898.g, Lus10031928.g, Lus10032010.g, Lus10032062.g, Lus10032063.g, Lus10032066.g, Lus10032078.g, Lus10032107.g, Lus10032119.g, Lus10032196.g, Lus10032212.g, Lus10032229.g, Lus10032378.g, Lus10032418.g,
Lus10032438.g, Lus10032509.g, Lus10032771.g, Lus10032772.g, Lus10032776.g, Lus10032797.g, Lus10033009.g, Lus10033042.g, Lus10033279.g, Lus10033281.g, Lus10033293.g, Lus10033456.g, Lus10033571.g, Lus10033612.g, Lus10033613.g, Lus10033724.g, Lus10033725.g, Lus10033777.g, Lus10033814.g, Lus10033841.g, Lus10033972.g, Lus10034024.g, Lus10034033.g, Lus10034060.g, Lus10034104.g,
Lus10034133.g, Lus10034142.g, Lus10034168.g, Lus10034288.g, Lus10034340.g, Lus10034375.g, Lus10034472.g, Lus10034504.g, Lus10034512.g, Lus10034659.g, Lus10034668.g, Lus10034669.g, Lus10034687.g, Lus10034740.g, Lus10034749.g, Lus10034800.g, Lus10034856.g, Lus10034938.g, Lus10034992.g, Lus10035041.g, Lus10035101.g, Lus10035162.g, Lus10035205.g, Lus10035219.g, Lus10035280.g,
Lus10035403.g, Lus10035682.g, Lus10035778.g, Lus10035906.g, Lus10035931.g, Lus10035944.g, Lus10035954.g, Lus10035989.g, Lus10036020.g, Lus10036071.g, Lus10036080.g, Lus10036128.g, Lus10036188.g, Lus10036190.g, Lus10036220.g, Lus10036260.g, Lus10036268.g, Lus10036337.g, Lus10036351.g, Lus10036352.g, Lus10036585.g, Lus10036695.g, Lus10036810.g, Lus10036819.g, Lus10036823.g,
Lus10036848.g, Lus10036878.g, Lus10036915.g, Lus10037045.g, Lus10037070.g, Lus10037118.g, Lus10037129.g, Lus10037228.g, Lus10037348.g, Lus10037403.g, Lus10037426.g, Lus10037461.g, Lus10037470.g, Lus10037473.g, Lus10037521.g, Lus10037540.g, Lus10037560.g, Lus10037590.g, Lus10037592.g, Lus10037593.g, Lus10037679.g, Lus10037902.g, Lus10037954.g, Lus10037980.g, Lus10037985.g,
Lus10038027.g, Lus10038121.g, Lus10038205.g, Lus10038216.g, Lus10038268.g, Lus10038326.g, Lus10038328.g, Lus10038368.g, Lus10038438.g, Lus10038439.g, Lus10038441.g, Lus10038472.g, Lus10038478.g, Lus10038508.g, Lus10038729.g, Lus10038756.g, Lus10038790.g, Lus10038810.g, Lus10038847.g, Lus10038856.g, Lus10038876.g, Lus10038898.g, Lus10039033.g, Lus10039048.g, Lus10039088.g,
Lus10039090.g, Lus10039273.g, Lus10039303.g, Lus10039328.g, Lus10039360.g, Lus10039416.g, Lus10039425.g, Lus10039427.g, Lus10039517.g, Lus10039558.g, Lus10039611.g, Lus10039646.g, Lus10039701.g, Lus10039715.g, Lus10039816.g, Lus10039852.g, Lus10039859.g, Lus10039873.g, Lus10039907.g, Lus10039941.g, Lus10040024.g, Lus10040154.g, Lus10040181.g, Lus10040192.g, Lus10040205.g,
Lus10040282.g, Lus10040313.g, Lus10040390.g, Lus10040460.g, Lus10040506.g, Lus10040548.g, Lus10040557.g, Lus10040619.g, Lus10040670.g, Lus10040685.g, Lus10040686.g, Lus10040699.g, Lus10040923.g, Lus10040940.g, Lus10041163.g, Lus10041167.g, Lus10041310.g, Lus10041311.g, Lus10041324.g, Lus10041360.g, Lus10041429.g, Lus10041431.g, Lus10041466.g, Lus10041530.g, Lus10041578.g,
Lus10041642.g, Lus10041643.g, Lus10041664.g, Lus10041753.g, Lus10041765.g, Lus10041889.g, Lus10041918.g, Lus10041929.g, Lus10041957.g, Lus10041976.g, Lus10042002.g, Lus10042036.g, Lus10042165.g, Lus10042196.g, Lus10042207.g, Lus10042228.g, Lus10042275.g, Lus10042476.g, Lus10042477.g, Lus10042492.g, Lus10042527.g, Lus10042545.g, Lus10042577.g, Lus10042641.g, Lus10042746.g,
Lus10042787.g, Lus10042851.g, Lus10043006.g, Lus10043034.g, Lus10043136.g, Lus10043137.g, Lus10043223.g, Lus10043246.g, Lus10043383.g, Lus10043396.g, Lus10043416.g, Lus10043480.g
